IMP biosynthesis via de novo pathway in Desulfovibrio ferrophilus

Class: Purine metabolism. Proteins placed by automatic annotation (unreviewed entries).

Sub-pathway: N(1)-(5-phospho-D-ribosyl)glycinamide from 5-phospho-alpha-D-ribose 1-diphosphate
Step 1 of 2: amidophosphoribosyltransferase (EC 2.4.2.14). Genes: purF (DFE_0342, A0A2Z6AV22)
  5-phospho-beta-D-ribosylamine + L-glutamate + diphosphate = 5-phospho-alpha-D-ribose 1-diphosphate + L-glutamine + H2O [RHEA:14905]
Step 2 of 2: phosphoribosylamine--glycine ligase (EC 6.3.4.13). Genes: purD (DFE_3117, A0A2Z6B301)
  5-phospho-beta-D-ribosylamine + glycine + ATP = N(1)-(5-phospho-beta-D-ribosyl)glycinamide + ADP + phosphate + H(+) [RHEA:17453]

Sub-pathway: N(2)-formyl-N(1)-(5-phospho-D-ribosyl)glycinamide from N(1)-(5-phospho-D-ribosyl)glycinamide (10-formyl THF route)
Step 1 of 1: phosphoribosylglycinamide formyltransferase 1 (EC 2.1.2.2). Genes: purN (DFE_3082, A0A2Z6B2Y7)
  N(1)-(5-phospho-beta-D-ribosyl)glycinamide + (6R)-10-formyltetrahydrofolate = N(2)-formyl-N(1)-(5-phospho-beta-D-ribosyl)glycinamide + (6S)-5,6,7,8-tetrahydrofolate + H(+) [RHEA:15053]

Sub-pathway: 5-amino-1-(5-phospho-D-ribosyl)imidazole from N(2)-formyl-N(1)-(5-phospho-D-ribosyl)glycinamide
Step 1 of 2: phosphoribosylformylglycinamidine synthase (EC 6.3.5.3). Genes: purL (DFE_2954, A0A2Z6B2P0)
  N(2)-formyl-N(1)-(5-phospho-beta-D-ribosyl)glycinamide + L-glutamine + ATP + H2O = 2-formamido-N(1)-(5-O-phospho-beta-D-ribosyl)acetamidine + L-glutamate + ADP + phosphate + H(+) [RHEA:17129]
Step 2 of 2: phosphoribosylformylglycinamidine cyclo-ligase (EC 6.3.3.1). Genes: purM (DFE_1853, A0A2Z6AZB0)
  2-formamido-N(1)-(5-O-phospho-beta-D-ribosyl)acetamidine + ATP = 5-amino-1-(5-phospho-beta-D-ribosyl)imidazole + ADP + phosphate + H(+) [RHEA:23032]

Sub-pathway: 5-amino-1-(5-phospho-D-ribosyl)imidazole-4-carboxylate from 5-amino-1-(5-phospho-D-ribosyl)imidazole (N5-CAIR route)
Step 2 of 2: 5-(carboxyamino)imidazole ribonucleotide mutase (EC 5.4.99.18). Genes: purE (DFE_3116, A0A2Z6B2X0)
  5-carboxyamino-1-(5-phospho-D-ribosyl)imidazole + H(+) = 5-amino-1-(5-phospho-D-ribosyl)imidazole-4-carboxylate [RHEA:13193]

Sub-pathway: 5-amino-1-(5-phospho-D-ribosyl)imidazole-4-carboxamide from 5-amino-1-(5-phospho-D-ribosyl)imidazole-4-carboxylate
Step 1 of 2: phosphoribosylaminoimidazolesuccinocarboxamide synthase (EC 6.3.2.6). Genes: purC (DFE_1519, A0A2Z6AYK2)
  5-amino-1-(5-phospho-D-ribosyl)imidazole-4-carboxylate + L-aspartate + ATP = (2S)-2-[5-amino-1-(5-phospho-beta-D-ribosyl)imidazole-4-carboxamido]succinate + ADP + phosphate + 2 H(+) [RHEA:22628]
Step 2 of 2: adenylosuccinate lyase (EC 4.3.2.2). Genes: DFE_2748 (A0A2Z6B1V5)
  (2S)-2-[5-amino-1-(5-phospho-beta-D-ribosyl)imidazole-4-carboxamido]succinate = 5-amino-1-(5-phospho-beta-D-ribosyl)imidazole-4-carboxamide + fumarate [RHEA:23920]
  N(6)-(1,2-dicarboxyethyl)-AMP = fumarate + AMP [RHEA:16853]

Sub-pathway: formate from 10-formyl-5,6,7,8-tetrahydrofolate
Step 1 of 1: formyltetrahydrofolate deformylase (EC 3.5.1.10). Genes: purU (DFE_3054, A0A2Z6B2Z0)
  (6R)-10-formyltetrahydrofolate + H2O = (6S)-5,6,7,8-tetrahydrofolate + formate + H(+) [RHEA:19833]
